Organism: Pteropus alecto. Proteins placed by automatic annotation (unreviewed entries).

Member: tRNA (guanine(46)-N(7))-methyltransferase (EC 2.1.1.33). Genes: METTL1 (PAL_GLEAN10004884, L5KV82)
  guanosine(46) in tRNA + S-adenosyl-L-methionine = N(7)-methylguanosine(46) in tRNA + S-adenosyl-L-homocysteine [RHEA:42708]

Pathway: N(7)-methylguanine-tRNA biosynthesis (trna modification) in Pteropus alecto.
